Organism: Setaria italica
Source: PlantRegMap
Method: promoter scan with the factor's binding motif, no further support

Genes with the motif in their promoter (209):
Seita.1G019800, Seita.1G062400, Seita.1G062500, Seita.1G093300, Seita.1G108000, Seita.1G113300, Seita.1G127300, Seita.1G210700, Seita.1G223800, Seita.1G234200, Seita.1G274500, Seita.1G288700, Seita.1G292000, Seita.1G292600, Seita.1G294900, Seita.1G312100, Seita.1G313200, Seita.1G323000, Seita.1G324500, Seita.1G325800, Seita.1G352600, Seita.1G365300, Seita.1G370500, Seita.2G060000, Seita.2G135400,
Seita.2G149000, Seita.2G151500, Seita.2G165900, Seita.2G167700, Seita.2G174800, Seita.2G189000, Seita.2G193400, Seita.2G193900, Seita.2G210900, Seita.2G220200, Seita.2G220300, Seita.2G236000, Seita.2G272600, Seita.2G295700, Seita.2G322900, Seita.2G343300, Seita.2G355400, Seita.2G376500, Seita.2G395800, Seita.2G405700, Seita.2G409000, Seita.2G409100, Seita.2G438800, Seita.2G444100, Seita.3G009200,
Seita.3G014800, Seita.3G020000, Seita.3G045800, Seita.3G058600, Seita.3G059500, Seita.3G060300, Seita.3G074400, Seita.3G082200, Seita.3G085300, Seita.3G094100, Seita.3G111300, Seita.3G114400, Seita.3G127300, Seita.3G131000, Seita.3G153400, Seita.3G154100, Seita.3G202600, Seita.3G237800, Seita.3G265100, Seita.3G266700, Seita.3G267000, Seita.3G290900, Seita.3G291700, Seita.3G296500, Seita.3G347000,
Seita.3G352800, Seita.3G368000, Seita.3G391400, Seita.3G395400, Seita.3G399200, Seita.4G003200, Seita.4G069400, Seita.4G085800, Seita.4G100500, Seita.4G122400, Seita.4G136300, Seita.4G141400, Seita.4G145600, Seita.4G171900, Seita.4G175100, Seita.4G180900, Seita.4G186900, Seita.4G191500, Seita.4G214100, Seita.4G227400, Seita.4G253300, Seita.4G254100, Seita.4G267500, Seita.4G272500, Seita.4G277800,
Seita.4G287000, Seita.5G008600, Seita.5G032600, Seita.5G039400, Seita.5G039500, Seita.5G051300, Seita.5G054500, Seita.5G057100, Seita.5G093600, Seita.5G094900, Seita.5G118200, Seita.5G138500, Seita.5G169600, Seita.5G170300, Seita.5G192100, Seita.5G199500, Seita.5G211200, Seita.5G218300, Seita.5G255300, Seita.5G280000, Seita.5G296100, Seita.5G305900, Seita.5G309800, Seita.5G314500, Seita.5G319200,
Seita.5G325200, Seita.5G345100, Seita.5G346600, Seita.5G361100, Seita.5G391300, Seita.5G424400, Seita.5G428900, Seita.5G430000, Seita.5G436900, Seita.5G446700, Seita.5G454200, Seita.6G018200, Seita.6G038700, Seita.6G039000, Seita.6G055200, Seita.6G055600, Seita.6G090400, Seita.6G119100, Seita.6G125200, Seita.6G141900, Seita.6G144500, Seita.6G147000, Seita.6G151800, Seita.6G155700, Seita.6G160800,
Seita.6G190700, Seita.6G211100, Seita.6G244700, Seita.7G017200, Seita.7G053400, Seita.7G138200, Seita.7G142800, Seita.7G164700, Seita.7G184100, Seita.7G217700, Seita.7G305800, Seita.7G305900, Seita.7G306600, Seita.8G003700, Seita.8G007800, Seita.8G017600, Seita.8G068500, Seita.8G088500, Seita.8G135500, Seita.8G147900, Seita.8G178200, Seita.8G213600, Seita.8G223600, Seita.8G223900, Seita.8G236100,
Seita.8G246300, Seita.9G018900, Seita.9G019000, Seita.9G033800, Seita.9G037700, Seita.9G042500, Seita.9G050400, Seita.9G133700, Seita.9G155400, Seita.9G170800, Seita.9G179000, Seita.9G244800, Seita.9G259300, Seita.9G291800, Seita.9G320600, Seita.9G327800, Seita.9G336600, Seita.9G370400, Seita.9G381800, Seita.9G388800, Seita.9G421800, Seita.9G439000, Seita.9G450100, Seita.9G460100, Seita.9G479200,
Seita.9G481900, Seita.9G503900, Seita.9G509700, Seita.9G511500, Seita.9G534700, Seita.9G544500, Seita.9G580100, Seita.J027400, Seita.J027900

Regulon: Seita.9G075100 targets
